Tetrahydrofolate biosynthesis in Nibribacter ruber

Class: Cofactor biosynthesis. Proteins placed by automatic annotation (unreviewed entries).

Sub-pathway: 2-amino-4-hydroxy-6-hydroxymethyl-7,8-dihydropteridine diphosphate from 7,8-dihydroneopterin triphosphate
Step 3 of 4: dihydroneopterin aldolase (EC 4.1.2.25). Genes: folB (GU926_16080, A0A6P1P3A4)
  7,8-dihydroneopterin = 6-hydroxymethyl-7,8-dihydropterin + glycolaldehyde [RHEA:10540]

Sub-pathway: 5,6,7,8-tetrahydrofolate from 7,8-dihydrofolate
Step 1 of 1: dihydrofolate reductase (EC 1.5.1.3). Genes: GU926_05975 (A0A6P1NT12)
  (6S)-5,6,7,8-tetrahydrofolate + NADP(+) = 7,8-dihydrofolate + NADPH + H(+) [RHEA:15009]

Not placed at a step:
Other members. Genes: folK (GU926_05300, A0A6P1NX36)
